A KEGG organism pathway
Organism: Caldicellulosiruptor owensensis (Prokaryotes > Bacteria > other Bacillota > Caldicellulosiruptor)
Projected from a reference pathway through KEGG orthologs, so not all of it need apply to this organism.

Reaction sequence 1
(1) Acetyl-CoA <=> Acetyl phosphate. Acetyl-CoA + Orthophosphate <=> CoA + Acetyl phosphate (R00230, EC 2.3.1.8). Catalysed by phosphate acetyltransferase: Calow_1273.
(2) Acetyl phosphate <=> Acetate. ATP + Acetate <=> ADP + Acetyl phosphate (R00315, EC 2.7.2.1). Catalysed by acetate kinase: Calow_1272.

Further reactions
Fumarate <=> (S)-Malate. (S)-Malate <=> Fumarate + H2O (R01082, EC 4.2.1.2). Catalysed by fumarate hydratase subunit alpha: Calow_2247; fumarate hydratase subunit beta: Calow_0366.
Acetyl-CoA => Pyruvate. 2 Reduced ferredoxin + Acetyl-CoA + CO2 + 2 H+ <=> 2 Oxidized ferredoxin + Pyruvate + CoA (R01196, EC 1.2.7.1, 1.2.7.11). Catalysed by pyruvate ferredoxin oxidoreductase alpha subunit: Calow_0716, Calow_1450; pyruvate ferredoxin oxidoreductase beta subunit: Calow_0717; pyruvate ferredoxin oxidoreductase delta subunit: Calow_0715; pyruvate ferredoxin oxidoreductase gamma subunit: Calow_0714, Calow_1451; 2-oxoglutarate/2-oxoacid ferredoxin oxidoreductase subunit alpha: Calow_0914; 2-oxoglutarate/2-oxoacid ferredoxin oxidoreductase subunit beta: Calow_0915.
Pyruvate => Phosphoenolpyruvate. ATP + Pyruvate + Orthophosphate <=> AMP + Phosphoenolpyruvate + Diphosphate (R00206, EC 2.7.9.1). Catalysed by pyruvate, orthophosphate dikinase: Calow_1187.
Succinyl-CoA => 2-Oxoglutarate. 2 Reduced ferredoxin + Succinyl-CoA + CO2 + 2 H+ <=> 2 Oxidized ferredoxin + 2-Oxoglutarate + CoA (R01197, EC 1.2.7.11, 1.2.7.3). Catalysed by 2-oxoglutarate/2-oxoacid ferredoxin oxidoreductase subunit alpha: Calow_0914; 2-oxoglutarate/2-oxoacid ferredoxin oxidoreductase subunit beta: Calow_0915; 2-oxoglutarate ferredoxin oxidoreductase subunit delta: Calow_0913; 2-oxoglutarate ferredoxin oxidoreductase subunit gamma: Calow_0916.
Isocitrate => cis-Aconitate. Isocitrate <=> cis-Aconitate + H2O (R01900, EC 4.2.1.3). Catalysed by aconitate hydratase A / 2-methylisocitrate dehydratase: Calow_0379.
cis-Aconitate => Citrate. Citrate <=> cis-Aconitate + H2O (R01325, EC 4.2.1.3). Catalysed by aconitate hydratase A / 2-methylisocitrate dehydratase: Calow_0379.
CO2 => CO. CO + H2O + 2 Oxidized ferredoxin <=> CO2 + 2 Reduced ferredoxin + 2 H+ (R07157, EC 1.2.7.4). Catalysed by anaerobic carbon-monoxide dehydrogenase iron sulfur subunit: Calow_0667, Calow_2087.
Formate + Tetrahydrofolate => 10-Formyltetrahydrofolate. Tetrahydrofolate + Formate + ATP <=> ADP + Orthophosphate + 10-Formyltetrahydrofolate (R00943, EC 6.3.4.3). Catalysed by formate--tetrahydrofolate ligase: Calow_1894.
10-Formyltetrahydrofolate => 5,10-Methenyltetrahydrofolate. 5,10-Methenyltetrahydrofolate + H2O <=> 10-Formyltetrahydrofolate + H+ (R01655, EC 3.5.4.9). Catalysed by methylenetetrahydrofolate dehydrogenase (NADP+) / methenyltetrahydrofolate cyclohydrolase: Calow_0766.
5,10-Methenyltetrahydrofolate => 5,10-Methylenetetrahydrofolate. 5,10-Methylenetetrahydrofolate + NADP+ <=> 5,10-Methenyltetrahydrofolate + NADPH (R01220, EC 1.5.1.5). Catalysed by methylenetetrahydrofolate dehydrogenase (NADP+) / methenyltetrahydrofolate cyclohydrolase: Calow_0766.
5-Methyltetrahydrofolate => Tetrahydrofolate. 5-Methyltetrahydrofolate + Co(I) corrinoid protein + H+ <=> Methyl-Co(III) corrinoid protein + Tetrahydrofolate (R02289, EC 2.1.1.258). Catalysed by 5-methyltetrahydrofolate corrinoid/iron sulfur protein methyltransferase: Calow_0596.
CO + 5-Methyltetrahydrofolate => Acetyl-CoA + Tetrahydrofolate. Tetrahydrofolate + Acetyl-CoA <=> 5-Methyltetrahydrofolate + CoA + CO (R10243, EC 2.1.1.258). Catalysed by 5-methyltetrahydrofolate corrinoid/iron sulfur protein methyltransferase: Calow_0596.
Fumarate <=> Succinate. Fumarate + Coenzyme M + Coenzyme B <=> Succinate + Coenzyme M 7-mercaptoheptanoylthreonine-phosphate heterodisulfide (R10660, EC 1.3.4.1). Catalysed by fumarate reductase (CoM/CoB) subunit A: Calow_1774.

The pathway described above: Carbon fixation pathways in prokaryotes - Caldicellulosiruptor owensensis
KEGG pathway cow00720
Class: Metabolism > Energy metabolism

Modules complete in this genome
Phosphate acetyltransferase-acetate kinase pathway, acetyl-CoA => acetate (M00579)
